Organism: Staphylococcus piscifermentans. Proteins placed by automatic annotation (unreviewed entries).

Sub-pathway: 2-oxobutanoate from L-threonine
Step 1 of 1: threonine ammonia-lyase (EC 4.3.1.19). Genes: ilvA (SPI02_12180, A0A239TUS6)
  L-threonine = 2-oxobutanoate + NH4(+) [RHEA:22108]

Sub-pathway: L-isoleucine from 2-oxobutanoate
Step 1 of 4: acetolactate synthase (EC 2.2.1.6). Genes: SPI02_12240 (A0A239TTC0), SPI02_12250 (A0A239TTW3)
  2 pyruvate + H(+) = (2S)-2-acetolactate + CO2 [RHEA:25249]
Step 2 of 4: ketol-acid reductoisomerase (NADP(+)) (EC 1.1.1.86); ketol-acid reductoisomerase [NAD(P)(+)] (EC 1.1.1.383). Genes: ilvC (SPI02_12230, A0A239TU81)
  (2R)-2,3-dihydroxy-3-methylbutanoate + NADP(+) = (2S)-2-acetolactate + NADPH + H(+) [RHEA:22068]
  (2R,3R)-2,3-dihydroxy-3-methylpentanoate + NADP(+) = (S)-2-ethyl-2-hydroxy-3-oxobutanoate + NADPH + H(+) [RHEA:13493]
Step 3 of 4: dihydroxy-acid dehydratase (EC 4.2.1.9). Genes: ilvD (SPI02_12260, A0A239TTX3)
  (2R)-2,3-dihydroxy-3-methylbutanoate = 3-methyl-2-oxobutanoate + H2O [RHEA:24809]
  (2R,3R)-2,3-dihydroxy-3-methylpentanoate = (S)-3-methyl-2-oxopentanoate + H2O [RHEA:27694]
Step 4 of 4: branched-chain-amino-acid transaminase (EC 2.6.1.42). Genes: ilvE (SPI02_15920, A0A239UIN5)
  L-leucine + 2-oxoglutarate = 4-methyl-2-oxopentanoate + L-glutamate [RHEA:18321]
  L-isoleucine + 2-oxoglutarate = (S)-3-methyl-2-oxopentanoate + L-glutamate [RHEA:24801]
  L-valine + 2-oxoglutarate = 3-methyl-2-oxobutanoate + L-glutamate [RHEA:24813]

Pathway: L-isoleucine biosynthesis (amino-acid biosynthesis) in Staphylococcus piscifermentans.
